Organism: Nitrosomonas supralitoralis. Proteins placed by automatic annotation (unreviewed entries).

Member: apolipoprotein N-acyltransferase (EC 2.3.1.269). Genes: lnt (C7H79_09905, A0A2P7NUK1)
  N-terminal S-1,2-diacyl-sn-glyceryl-L-cysteinyl-[lipoprotein] + a glycerophospholipid = N-acyl-S-1,2-diacyl-sn-glyceryl-L-cysteinyl-[lipoprotein] + a 2-acyl-sn-glycero-3-phospholipid + H(+) [RHEA:48228]

Pathway: lipoprotein biosynthesis (N-acyl transfer) (protein modification) in Nitrosomonas supralitoralis.
